EMBL GEMs Bacillus farraginis DSM 16013: Cell Envelope Biosynthesis
Organism: Bacillus farraginis DSM 16013
110 reactions and 51 genes.
The model file names no subsystems; reactions are grouped by the subsystem or pathway that their identifiers have in BiGG, VMH, KEGG or MetaCyc, so a group may be only a fragment of its pathway.

reaction | equation | compartment | EC | gene rule | PMID
3-oxoacyl-[acyl-carrier-protein] reductase (n-C4:0) | Acetoacetyl-ACP + H+ + NADPH <=> (3R)-3-Hydroxyacyl-[acyl-carrier protein] + NADP+ | cytosol | 1.1.1.100 | WP_058002277.1 or WP_058002716.1 or WP_058003379.1 or WP_058004771.1 or WP_058004960.1 or WP_058006205.1 | -
3-hydroxyacyl-[acyl-carrier-protein] dehydratase (n-C4:0) | (3R)-3-Hydroxyacyl-[acyl-carrier protein] => But-2-enoyl-[acyl-carrier protein] + H2O | cytosol | 4.2.1.58 | - | -
Enoyl-[acyl-carrier-protein] reductase (NADH) (n-C4:0) | But-2-enoyl-[acyl-carrier protein] + H+ + NADH => Butyryl-ACP (n-C4:0ACP) + NAD+ | cytosol | 2.3.1.- | WP_058002501.1 | -
3-oxoacyl-[acyl-carrier-protein] synthase (n-C6:0) | Butyryl-ACP (n-C4:0ACP) + H+ + Malonyl-[acyl-carrier protein] => 3-Oxohexanoyl-[acyl-carrier protein] + Acyl carrier protein + CO2 | cytosol | 2.3.1.86 | WP_058003265.1 or WP_058003875.1 or WP_058004932.1 | -
3-oxoacyl-[acyl-carrier-protein] reductase (n-C6:0) | 3-Oxohexanoyl-[acyl-carrier protein] + H+ + NADPH <=> (R)-3-Hydroxyhexanoyl-[acyl-carrier protein] + NADP+ | cytosol | 2.3.1.86 | WP_058002277.1 or WP_058002716.1 or WP_058003379.1 or WP_058004771.1 or WP_058004960.1 or WP_058006205.1 | -
3-hydroxyacyl-[acyl-carrier-protein] dehydratase (n-C6:0) | (R)-3-Hydroxyhexanoyl-[acyl-carrier protein] => H2O + Trans-Hex-2-enoyl-[acyl-carrier protein] | cytosol | 4.2.1.59 | - | -
Enoyl-[acyl-carrier-protein] reductase (NADH) (n-C6:0) | H+ + NADH + Trans-Hex-2-enoyl-[acyl-carrier protein] => Hexanoyl-ACP (n-C6:0ACP) + NAD+ | cytosol | 2.3.1.- | WP_058002501.1 | -
3-oxoacyl-[acyl-carrier-protein] synthase (n-C8:0) | H+ + Hexanoyl-ACP (n-C6:0ACP) + Malonyl-[acyl-carrier protein] => 3-Oxooctanoyl-[acyl-carrier protein] + Acyl carrier protein + CO2 | cytosol | 2.3.1.86 | WP_058003265.1 or WP_058003875.1 or WP_058004932.1 | -
3-oxoacyl-[acyl-carrier-protein] reductase (n-C8:0) | 3-Oxooctanoyl-[acyl-carrier protein] + H+ + NADPH <=> (R)-3-Hydroxyoctanoyl-[acyl-carrier protein] + NADP+ | cytosol | 2.3.1.86 | WP_058002277.1 or WP_058002716.1 or WP_058003379.1 or WP_058004771.1 or WP_058004960.1 or WP_058006205.1 | -
3-hydroxyacyl-[acyl-carrier-protein] dehydratase (n-C8:0) | (R)-3-Hydroxyoctanoyl-[acyl-carrier protein] => H2O + Trans-Oct-2-enoyl-[acyl-carrier protein] | cytosol | 4.2.1.59 | - | -
Enoyl-[acyl-carrier-protein] reductase (NADH) (n-C8:0) | H+ + NADH + Trans-Oct-2-enoyl-[acyl-carrier protein] => NAD+ + Octanoyl-ACP (n-C8:0ACP) | cytosol | 2.3.1.- | WP_058002501.1 | -
3-oxoacyl-[acyl-carrier-protein] synthase (n-C10:0) | H+ + Malonyl-[acyl-carrier protein] + Octanoyl-ACP (n-C8:0ACP) => 3-Oxodecanoyl-[acyl-carrier protein] + Acyl carrier protein + CO2 | cytosol | 2.3.1.86 | WP_058003265.1 or WP_058003875.1 or WP_058004932.1 | -
3-oxoacyl-[acyl-carrier-protein] reductase (n-C10:0) | 3-Oxodecanoyl-[acyl-carrier protein] + H+ + NADPH <=> (R)-3-Hydroxydecanoyl-[acyl-carrier protein] + NADP+ | cytosol | 2.3.1.86 | WP_058002277.1 or WP_058002716.1 or WP_058003379.1 or WP_058004771.1 or WP_058004960.1 or WP_058006205.1 | -
3-hydroxyacyl-[acyl-carrier-protein] dehydratase (n-C10:0) | (R)-3-Hydroxydecanoyl-[acyl-carrier protein] => H2O + Trans-Dec-2-enoyl-[acyl-carrier protein] | cytosol | 4.2.1.59 | - | -
Enoyl-[acyl-carrier-protein] reductase (NADH) (n-C10:0) | H+ + NADH + Trans-Dec-2-enoyl-[acyl-carrier protein] => Decanoyl-ACP (n-C10:0ACP) + NAD+ | cytosol | 2.3.1.- | WP_058002501.1 | -
3-oxoacyl-[acyl-carrier-protein] synthase (n-C12:0) | Decanoyl-ACP (n-C10:0ACP) + H+ + Malonyl-[acyl-carrier protein] => 3-Oxododecanoyl-[acyl-carrier protein] + Acyl carrier protein + CO2 | cytosol | 2.3.1.86 | WP_058003265.1 or WP_058003875.1 or WP_058004932.1 | -
3-oxoacyl-[acyl-carrier-protein] reductase (n-C12:0) | 3-Oxododecanoyl-[acyl-carrier protein] + H+ + NADPH <=> (R)-3-Hydroxydodecanoyl-[acyl-carrier protein] + NADP+ | cytosol | 2.3.1.86 | WP_058002277.1 or WP_058002716.1 or WP_058003379.1 or WP_058004771.1 or WP_058004960.1 or WP_058006205.1 | -
3-hydroxyacyl-[acyl-carrier-protein] dehydratase (n-C12:0) | (R)-3-Hydroxydodecanoyl-[acyl-carrier protein] => H2O + Trans-Dodec-2-enoyl-[acyl-carrier protein] | cytosol | 4.2.1.59 | - | -
Enoyl-[acyl-carrier-protein] reductase (NADH) (n-C12:0) | H+ + NADH + Trans-Dodec-2-enoyl-[acyl-carrier protein] => Dodecanoyl-ACP (n-C12:0ACP) + NAD+ | cytosol | 2.3.1.- | WP_058002501.1 | -
3-oxoacyl-[acyl-carrier-protein] synthase (n-C14:0) | Dodecanoyl-ACP (n-C12:0ACP) + H+ + Malonyl-[acyl-carrier protein] => 3-Oxotetradecanoyl-[acyl-carrier protein] + Acyl carrier protein + CO2 | cytosol | 2.3.1.86 | WP_058003265.1 or WP_058003875.1 or WP_058004932.1 | -
3-oxoacyl-[acyl-carrier-protein] reductase (n-C14:0) | 3-Oxotetradecanoyl-[acyl-carrier protein] + H+ + NADPH <=> (R)-3-Hydroxytetradecanoyl-[acyl-carrier protein] + NADP+ | cytosol | 2.3.1.86 | WP_058002277.1 or WP_058002716.1 or WP_058003379.1 or WP_058004771.1 or WP_058004960.1 or WP_058006205.1 | -
Acyl-[acyl-carrier-protein] synthetase (n-C14:0) | Acyl carrier protein + ATP + Tetradecanoate (n-C14:0) => AMP + Myristoyl-ACP (n-C14:0ACP) + Diphosphate | cytosol | 6.2.1.20 | WP_058004024.1 | -
3-oxoacyl-[acyl-carrier-protein] synthase (n-C16:0) | H+ + Malonyl-[acyl-carrier protein] + Myristoyl-ACP (n-C14:0ACP) => 3-Oxohexadecanoyl-[acyl-carrier protein] + Acyl carrier protein + CO2 | cytosol | 2.3.1.86 | WP_058003265.1 or WP_058003875.1 or WP_058004932.1 | -
3-oxoacyl-[acyl-carrier-protein] reductase (n-C16:0) | 3-Oxohexadecanoyl-[acyl-carrier protein] + H+ + NADPH <=> R-3-hydroxypalmitoyl-[acyl-carrier protein] + NADP+ | cytosol | 2.3.1.86 | WP_058002277.1 or WP_058002716.1 or WP_058003379.1 or WP_058004771.1 or WP_058004960.1 or WP_058006205.1 | -
3-hydroxyacyl-[acyl-carrier-protein] dehydratase (n-C16:0) | R-3-hydroxypalmitoyl-[acyl-carrier protein] => H2O + Trans-Hexadec-2-enoyl-[acyl-carrier protein] | cytosol | 4.2.1.59 | - | -
Enoyl-[acyl-carrier-protein] reductase (NADH) (n-C16:0) | H+ + NADH + Trans-Hexadec-2-enoyl-[acyl-carrier protein] => NAD+ + Palmitoyl-ACP (n-C16:0ACP) | cytosol | 1.3.1.9 | WP_058002501.1 | -
3-oxoacyl-[acyl-carrier-protein] synthase (n-C18:0) | H+ + Malonyl-[acyl-carrier protein] + Palmitoyl-ACP (n-C16:0ACP) => 3-Oxooctadecanoyl-[acyl-carrier protein] + Acyl carrier protein + CO2 | cytosol | 2.3.1.41 | WP_058003265.1 or WP_058003875.1 or WP_058004932.1 | -
3-oxoacyl-[acyl-carrier-protein] reductase (n-C18:0) | 3-Oxooctadecanoyl-[acyl-carrier protein] + H+ + NADPH <=> (R)-3-Hydroxyoctadecanoyl-[acyl-carrier protein] + NADP+ | cytosol | 1.1.1.100 | WP_058002277.1 or WP_058002716.1 or WP_058003379.1 or WP_058004771.1 or WP_058004960.1 or WP_058006205.1 | -
3-hydroxyacyl-[acyl-carrier-protein] dehydratase (n-C18:0) | (R)-3-Hydroxyoctadecanoyl-[acyl-carrier protein] => H2O + Trans-octadec-2-enoyl-[acyl-carrier protein] | cytosol | 4.2.1.61 | - | -
Enoyl-[acyl-carrier-protein] reductase (NADH) (n-C18:0) | H+ + NADH + Trans-octadec-2-enoyl-[acyl-carrier protein] => NAD+ + Octadecanoyl-ACP (n-C18:0ACP) | cytosol | 1.3.1.9 | WP_058002501.1 | -
Acyl-[acyl-carrier-protein] synthetase  (n-C16:0) | Acyl carrier protein + ATP + Hexadecanoate (n-C16:0) => AMP + Palmitoyl-ACP (n-C16:0ACP) + Diphosphate | cytosol | 6.2.1.20 | WP_058004024.1 | -
Acyl-[acyl-carrier-protein] synthetase  (n-C16:1) | Acyl carrier protein + ATP + Hexadecenoate (n-C16:1) => AMP + Cis-hexadec-9-enoyl-[acyl-carrier protein] (n-C16:1) + Diphosphate | cytosol | - | WP_058004024.1 | -
3-oxoacyl-[acyl-carrier-protein] synthase (n-C18:1) | H+ + Cis-hexadec-9-enoyl-[acyl-carrier protein] (n-C16:1) + Malonyl-[acyl-carrier protein] => 3-oxo-cis-vacc-11-enoyl-[acyl-carrier protein] + Acyl carrier protein + CO2 | cytosol | 2.3.1.179 | WP_058003265.1 or WP_058003875.1 or WP_058004932.1 | -
3-oxoacyl-[acyl-carrier-protein] reductase (n-C18:1) | 3-oxo-cis-vacc-11-enoyl-[acyl-carrier protein] + H+ + NADPH => (R)-3-hydroxy-cis-vacc-11-enoyl-[acyl-carrier protein] + NADP+ | cytosol | 1.1.1.100 | WP_058002277.1 or WP_058002716.1 or WP_058003379.1 or WP_058004771.1 or WP_058004960.1 or WP_058006205.1 | -
3-hydroxyacyl-[acyl-carrier-protein] dehydratase (n-C18:1) | (R)-3-hydroxy-cis-vacc-11-enoyl-[acyl-carrier protein] => H2O + Trans-3-cis-11-vacceoyl-[acyl-carrier protein] | cytosol | 4.2.1.61 | - | -
Enoyl-[acyl-carrier-protein] reductase (NADH) (n-C18:1) | H+ + NADH + Trans-3-cis-11-vacceoyl-[acyl-carrier protein] => NAD+ + Cis-octadec-11-enoyl-[acyl-carrier protein] (n-C18:1) | cytosol | 1.3.1.9 | WP_058002501.1 | -
Acyl-[acyl-carrier-protein] synthetase  (n-C18:1) | Acyl carrier protein + ATP + Octadecenoate (n-C18:1) => AMP + Cis-octadec-11-enoyl-[acyl-carrier protein] (n-C18:1) + Diphosphate | cytosol | - | WP_058004024.1 | -
Acyl-[acyl-carrier-protein] synthetase  (n-C18:0) | Acyl carrier protein + ATP + Octadecanoate (n-C18:0) => AMP + Octadecanoyl-ACP (n-C18:0ACP) + Diphosphate | cytosol | 6.2.1.20 | WP_058004024.1 | -
Acyl-[acyl-carrier-protein] synthetase  (n-C10:0) | Acyl carrier protein + ATP + Decanoate (n-C10:0) => AMP + Decanoyl-ACP (n-C10:0ACP) + Diphosphate | cytosol | 6.2.1.20 | WP_058004024.1 | -
Acyl-[acyl-carrier-protein] synthetase  (n-C8:0) | Acyl carrier protein + ATP + Octanoate (n-C8:0) => AMP + Octanoyl-ACP (n-C8:0ACP) + Diphosphate | cytosol | 6.2.1. | WP_058004024.1 | -
Trans-2-decenoyl-ACP isomerase | Trans-Dec-2-enoyl-[acyl-carrier protein] <=> Cis-dec-3-enoyl-[acyl-carrier protein] (n-C10:1) | cytosol | - | - | -
3-oxoacyl-[acyl-carrier-protein] synthase (n-C12:1) | Cis-dec-3-enoyl-[acyl-carrier protein] (n-C10:1) + H+ + Malonyl-[acyl-carrier protein] => 3-oxo-cis-dodec-5-enoyl-[acyl-carrier protein] + Acyl carrier protein + CO2 | cytosol | 2.3.1.41 | WP_058003265.1 or WP_058003875.1 or WP_058004932.1 | -
3-oxoacyl-[acyl-carrier-protein] reductase (n-C12:1) | 3-oxo-cis-dodec-5-enoyl-[acyl-carrier protein] + H+ + NADPH => (R)-3-hydroxy-cis-dodec-5-enoyl-[acyl-carrier protein] + NADP+ | cytosol | 1.1.1.100 | WP_058002277.1 or WP_058002716.1 or WP_058003379.1 or WP_058004771.1 or WP_058004960.1 or WP_058006205.1 | -
3-hydroxyacyl-[acyl-carrier-protein] dehydratase (n-C12:1) | (R)-3-hydroxy-cis-dodec-5-enoyl-[acyl-carrier protein] => H2O + Trans-3-cis-5-dodecenoyl-[acyl-carrier protein] | cytosol | 4.2.1.61 | - | -
Enoyl-[acyl-carrier-protein] reductase (NADH) (n-C12:1) | H+ + NADH + Trans-3-cis-5-dodecenoyl-[acyl-carrier protein] => Cis-dodec-5-enoyl-[acyl-carrier protein] (n-C12:1) + NAD+ | cytosol | 1.3.1.9 | WP_058002501.1 | -
3-oxoacyl-[acyl-carrier-protein] synthase (n-C14:1) | Cis-dodec-5-enoyl-[acyl-carrier protein] (n-C12:1) + H+ + Malonyl-[acyl-carrier protein] => 3-oxo-cis-myristol-7-eoyl-[acyl-carrier protein] + Acyl carrier protein + CO2 | cytosol | 2.3.1.41 | WP_058003265.1 or WP_058003875.1 or WP_058004932.1 | -
3-oxoacyl-[acyl-carrier-protein] reductase (n-C14:1) | 3-oxo-cis-myristol-7-eoyl-[acyl-carrier protein] + H+ + NADPH => (R)-3-hydroxy-cis-myristol-7-eoyl-[acyl-carrier protein] + NADP+ | cytosol | 1.1.1.100 | WP_058002277.1 or WP_058002716.1 or WP_058003379.1 or WP_058004771.1 or WP_058004960.1 or WP_058006205.1 | -
3-hydroxyacyl-[acyl-carrier-protein] dehydratase (n-C14:1) | (R)-3-hydroxy-cis-myristol-7-eoyl-[acyl-carrier protein] => H2O + Trans-3-cis-7-myristoleoyl-[acyl-carrier protein] | cytosol | 4.2.1.61 | - | -
Enoyl-[acyl-carrier-protein] reductase (NADH) (n-C14:1) | H+ + NADH + Trans-3-cis-7-myristoleoyl-[acyl-carrier protein] => NAD+ + Cis-tetradec-7-enoyl-[acyl-carrier protein] (n-C14:1) | cytosol | 1.3.1.9 | WP_058002501.1 | -
3-oxoacyl-[acyl-carrier-protein] synthase (n-C16:1) | H+ + Malonyl-[acyl-carrier protein] + Cis-tetradec-7-enoyl-[acyl-carrier protein] (n-C14:1) => 3-oxo-cis-palm-9-eoyl-[acyl-carrier protein] + Acyl carrier protein + CO2 | cytosol | 2.3.1.41 | WP_058003265.1 or WP_058003875.1 or WP_058004932.1 | -
3-oxoacyl-[acyl-carrier-protein] reductase (n-C16:1) | 3-oxo-cis-palm-9-eoyl-[acyl-carrier protein] + H+ + NADPH => (R)-3-hydroxy-cis-palm-9-eoyl-[acyl-carrier protein] + NADP+ | cytosol | 1.1.1.100 | WP_058002277.1 or WP_058002716.1 or WP_058003379.1 or WP_058004771.1 or WP_058004960.1 or WP_058006205.1 | -
3-hydroxyacyl-[acyl-carrier-protein] dehydratase (n-C16:1) | (R)-3-hydroxy-cis-palm-9-eoyl-[acyl-carrier protein] => H2O + Trans-3-cis-9-palmitoleoyl-[acyl-carrier protein] | cytosol | 4.2.1.61 | - | -
Enoyl-[acyl-carrier-protein] reductase (NADH) (n-C16:1) | H+ + NADH + Trans-3-cis-9-palmitoleoyl-[acyl-carrier protein] => Cis-hexadec-9-enoyl-[acyl-carrier protein] (n-C16:1) + NAD+ | cytosol | 1.3.1.9 | WP_058002501.1 | -
D-alanine-D-alanine ligase (reversible) | 2 D-Alanine + ATP <=> ADP + D-Alanyl-D-alanine + H+ + Phosphate | cytosol | 6.3.2.4 | WP_058005308.1 | -
UDP-N-acetylmuramoyl-L-alanyl-D-glutamyl-meso-2,6-diaminopimeloyl-D-alanyl-D-alanine synthetase | D-Alanyl-D-alanine + ATP + UDP-N-acetylmuramoyl-L-alanyl-D-gamma-glutamyl-meso-2,6-diaminopimelate => ADP + H+ + Phosphate + UDP-N-acetylmuramoyl-L-alanyl-D-glutamyl-meso-2,6-diaminopimeloyl-D-alanyl-D-alanine | cytosol | 6.3.2.10 | WP_058003148.1 or WP_058005309.1 | -
Phospho-N-acetylmuramoyl-pentapeptide-transferase (meso-2,6-diaminopimelate) | Undecaprenyl phosphate + UDP-N-acetylmuramoyl-L-alanyl-D-glutamyl-meso-2,6-diaminopimeloyl-D-alanyl-D-alanine => Undecaprenyl-diphospho-N-acetylmuramoyl-L-alanyl-D-glutamyl-meso-2,6-diaminopimeloyl-D-alanyl-D-alanine + UMP | cytosol | 2.7.8.13 | WP_058002557.1 or WP_058002737.1 | -
UDP-N-acetylglucosamine-N-acetylmuramyl-(pentapeptide)pyrophosphoryl-undecaprenol N-acetylglucosamine transferase | UDP-N-acetyl-D-glucosamine + Undecaprenyl-diphospho-N-acetylmuramoyl-L-alanyl-D-glutamyl-meso-2,6-diaminopimeloyl-D-alanyl-D-alanine => H+ + Undecaprenyl-diphospho-N-acetylmuramoyl-(N-acetylglucosamine)-L-ala-D-glu-meso-2,6-diaminopimeloyl-D-ala-D-ala + UDP | cytosol | 2.4.1.227 | WP_058002560.1 or WP_058006896.1 | -
PBP substrate translocator | Undecaprenyl-diphospho-N-acetylmuramoyl-(N-acetylglucosamine)-L-ala-D-glu-meso-2,6-diaminopimeloyl-D-ala-D-ala [cytosol] <=> Undecaprenyl-diphospho-N-acetylmuramoyl-(N-acetylglucosamine)-L-ala-D-glu-meso-2,6-diaminopimeloyl-D-ala-D-ala [extracellular space] | several | - | WP_058002743.1 | -
Murein polymerizing transglycosylase 2 (three linked units) | Two linked disacharide pentapeptide murein units (uncrosslinked, middle of chain) + Undecaprenyl-diphospho-N-acetylmuramoyl-(N-acetylglucosamine)-L-ala-D-glu-meso-2,6-diaminopimeloyl-D-ala-D-ala => H+ + Three linked disacharide pentapeptide murein units (uncrosslinked, middle of chain) + Undecaprenyl diphosphate | extracellular space | - | WP_058002395.1 | -
Murein crosslinking transpeptidase 1A:(A2pm->D-ala) (periplasm) | Three linked disacharide pentapeptide murein units (uncrosslinked, middle of chain) => 2 D-Alanine + Three disacharide linked murein units (pentapeptide crosslinked tetrapeptide (A2pm->D-ala) tetrapeptide corsslinked tetrapeptide (A2pm->D-ala)) (middle of chain) | extracellular space | - | WP_058002395.1 | -
Murein D,D-carboxypeptidase (murein5px4px4p) (periplasm) | H2O + Three disacharide linked murein units (pentapeptide crosslinked tetrapeptide (A2pm->D-ala) tetrapeptide corsslinked tetrapeptide (A2pm->D-ala)) (middle of chain) => D-Alanine + Three disacharide linked murein units (tetrapeptide crosslinked tetrapeptide (A2pm->D-ala) & tetrapeptide corsslinked tetrapeptide (A2pm->D-ala)) (middle of chain) | extracellular space | 3.4.16.4 | WP_058002301.1 or WP_058004380.1 | -
Undecaprenyl-diphosphatase (periplasm) | H2O + Undecaprenyl diphosphate => H+ + Phosphate + Undecaprenyl phosphate | extracellular space | - | WP_058004334.1 | -
Murein polymerizing transglycosylase | 2 Undecaprenyl-diphospho-N-acetylmuramoyl-(N-acetylglucosamine)-L-ala-D-glu-meso-2,6-diaminopimeloyl-D-ala-D-ala => 2 H+ + Two linked disacharide pentapeptide murein units (uncrosslinked, middle of chain) + 2 Undecaprenyl diphosphate | extracellular space | - | WP_058002395.1 | -
Murein crosslinking transpeptidase 1A:(A2pm->D-ala) (periplasm) | Two linked disacharide pentapeptide murein units (uncrosslinked, middle of chain) => D-Alanine + Two disacharide linked murein units, pentapeptide crosslinked tetrapeptide (A2pm->D-ala) (middle of chain) | extracellular space | - | WP_058002395.1 | -
Murein D,D-carboxypeptidase (murein5px4p) (periplasm) | H2O + Two disacharide linked murein units, pentapeptide crosslinked tetrapeptide (A2pm->D-ala) (middle of chain) => D-Alanine + Two disacharide linked murein units, tetrapeptide corsslinked tetrapeptide (A2pm->D-ala) (middle of chain) | extracellular space | 3.4.16.4 | WP_058002301.1 or WP_058004380.1 | -
Murein crosslinking transpeptidase 1B:(A2pm->A2pm) (periplasm) | Two linked disacharide pentapeptide murein units (uncrosslinked, middle of chain) => D-Alanyl-D-alanine + Two disacharide linked murein units, pentapeptide corsslinked tripeptide (A2pm->A2pm) (middle of chain) | extracellular space | - | WP_058002395.1 | -
Murein D,D-carboxypeptidase (murein5p5p) (periplasm) | H2O + Two linked disacharide pentapeptide murein units (uncrosslinked, middle of chain) => D-Alanine + Two linked disacharide pentapeptide and tetrapeptide murein units (uncrosslinked, middle of chain) | extracellular space | 3.4.16.4 | WP_058002301.1 or WP_058004380.1 | -
Murein D,D-carboxypeptidase (murein5p4p) (periplasm) | H2O + Two linked disacharide pentapeptide and tetrapeptide murein units (uncrosslinked, middle of chain) => D-Alanine + Two linked disacharide tetrapeptide murein units (uncrosslinked, middle of chain) | extracellular space | 3.4.16.4 | WP_058002301.1 or WP_058004380.1 | -
Fatty-acid-CoA ligase (decanoate transport via vectoral Co-A coupling) | ATP [cytosol] + CoA [cytosol] + Decanoate (n-C10:0) [periplasm] + H+ [periplasm] => AMP [cytosol] + Decanoyl-CoA (n-C10:0CoA) [cytosol] + H+ [cytosol] + Diphosphate [cytosol] | several | - | WP_058003860.1 or WP_058004043.1 | -
Fatty-acid-CoA thioesterase (decanoate) | Decanoyl-CoA (n-C10:0CoA) + H2O => CoA + Decanoate (n-C10:0) + H+ | cytosol | 3.1.2.2 | - | -
Fatty-acid-CoA ligase (dodecanoate transport via vectoral Co-A coupling) | ATP [cytosol] + CoA [cytosol] + Dodecanoate (n-C12:0) [periplasm] + H+ [periplasm] => AMP [cytosol] + Dodecanoyl-CoA (n-C12:0CoA) [cytosol] + H+ [cytosol] + Diphosphate [cytosol] | several | - | WP_058003860.1 or WP_058004043.1 | -
Fatty-acid-CoA ligase (tetradecanoate transport via vectoral Co-A coupling) | ATP [cytosol] + CoA [cytosol] + H+ [periplasm] + Tetradecanoate (n-C14:0) [periplasm] => AMP [cytosol] + H+ [cytosol] + Diphosphate [cytosol] + Tetradecanoyl-CoA (n-C14:0CoA) [cytosol] | several | - | WP_058003860.1 or WP_058004043.1 | -
Fatty-acid-CoA thioesterase (tetradecanoate) | H2O + Tetradecanoyl-CoA (n-C14:0CoA) => CoA + H+ + Tetradecanoate (n-C14:0) | cytosol | 3.1.2.2 | WP_058003017.1 | -
Fatty-acid-CoA ligase (tetradecenoate transport via vectoral Co-A coupling) | ATP [cytosol] + CoA [cytosol] + H+ [periplasm] + Tetradecenoate (n-C14:1) [periplasm] => AMP [cytosol] + H+ [cytosol] + Diphosphate [cytosol] + Tetradecenoyl-CoA (n-C14:1CoA) [cytosol] | several | - | WP_058003860.1 or WP_058004043.1 | -
Fatty-acid-CoA thioesterase (tetradecenoate) | H2O + Tetradecenoyl-CoA (n-C14:1CoA) => CoA + H+ + Tetradecenoate (n-C14:1) | cytosol | - | - | -
Fatty-acid-CoA ligase (hexadecanoate transport via vectoral Co-A coupling) | ATP [cytosol] + CoA [cytosol] + H+ [periplasm] + Hexadecanoate (n-C16:0) [periplasm] => AMP [cytosol] + H+ [cytosol] + Palmitoyl-CoA (n-C16:0CoA) [cytosol] + Diphosphate [cytosol] | several | - | WP_058003860.1 or WP_058004043.1 | -
Fatty-acid-CoA thioesterase (hexadecanoate) | H2O + Palmitoyl-CoA (n-C16:0CoA) => CoA + H+ + Hexadecanoate (n-C16:0) | cytosol | 3.1.2.22 | WP_058003017.1 | -
Fatty-acid-CoA ligase (hexadecenoate transport via vectoral Co-A coupling) | ATP [cytosol] + CoA [cytosol] + H+ [periplasm] + Hexadecenoate (n-C16:1) [periplasm] => AMP [cytosol] + H+ [cytosol] + Hexadecenoyl-CoA (n-C16:1CoA) [cytosol] + Diphosphate [cytosol] | several | - | WP_058003860.1 or WP_058004043.1 | -
Fatty-acid-CoA thioesterase (hexadecenoate) | H2O + Hexadecenoyl-CoA (n-C16:1CoA) => CoA + H+ + Hexadecenoate (n-C16:1) | cytosol | - | WP_058003017.1 | -
Fatty-acid-CoA ligase (octadecanoate transport via vectoral Co-A coupling) | ATP [cytosol] + CoA [cytosol] + H+ [periplasm] + Octadecanoate (n-C18:0) [periplasm] => AMP [cytosol] + H+ [cytosol] + Diphosphate [cytosol] + Stearoyl-CoA (n-C18:0CoA) [cytosol] | several | - | WP_058003860.1 or WP_058004043.1 | -
Fatty-acid-CoA ligase (octadecenoate transport via vectoral Co-A coupling) | ATP [cytosol] + CoA [cytosol] + H+ [periplasm] + Octadecenoate (n-C18:1) [periplasm] => AMP [cytosol] + H+ [cytosol] + Octadecenoyl-CoA (n-C18:1CoA) [cytosol] + Diphosphate [cytosol] | several | - | WP_058003860.1 or WP_058004043.1 | -
Fatty-acid-CoA ligase (hexanoate transport via vectoral Co-A coupling) | ATP [cytosol] + CoA [cytosol] + H+ [periplasm] + Hexanoate (n-C6:0) [periplasm] => AMP [cytosol] + H+ [cytosol] + Hexanoyl-CoA (n-C6:0CoA) [cytosol] + Diphosphate [cytosol] | several | - | WP_058003860.1 or WP_058004043.1 | -
Fatty-acid-CoA ligase (octanoate transport via vectoral Co-A coupling) | ATP [cytosol] + CoA [cytosol] + H+ [periplasm] + Octanoate (n-C8:0) [periplasm] => AMP [cytosol] + H+ [cytosol] + Octanoyl-CoA (n-C8:0CoA) [cytosol] + Diphosphate [cytosol] | several | - | WP_058003860.1 or WP_058004043.1 | -
Fatty-acid-CoA thioesterase (octanoate) | H2O + Octanoyl-CoA (n-C8:0CoA) => CoA + H+ + Octanoate (n-C8:0) | cytosol | - | - | -
Glucosamine-1-phosphate N-acetyltransferase | Acetyl-CoA + D-Glucosamine 1-phosphate => N-Acetyl-D-glucosamine 1-phosphate + CoA + H+ | cytosol | 2.3.1.157 | WP_058006091.1 | -
UDP-N-acetylglucosamine diphosphorylase | N-Acetyl-D-glucosamine 1-phosphate + H+ + UTP => Diphosphate + UDP-N-acetyl-D-glucosamine | cytosol | 2.7.7.23 | WP_058006091.1 | -
UDP-N-acetylglucosamine 1-carboxyvinyltransferase | Phosphoenolpyruvate + UDP-N-acetyl-D-glucosamine => Phosphate + UDP-N-acetyl-3-O-(1-carboxyvinyl)-D-glucosamine | cytosol | 2.5.1.7 | WP_058005250.1 or WP_058005280.1 | -
UDP-N-acetylenolpyruvoylglucosamine reductase | H+ + NADPH + UDP-N-acetyl-3-O-(1-carboxyvinyl)-D-glucosamine => NADP+ + UDP-N-acetylmuramate | cytosol | 1.3.1.98 | WP_058004037.1 | -
UDP-N-acetylmuramoyl-L-alanine synthetase | L-Alanine + ATP + UDP-N-acetylmuramate => ADP + H+ + Phosphate + UDP-N-acetylmuramoyl-L-alanine | cytosol | 6.3.2.8 | WP_058005592.1 | -
UDP-N-acetylmuramoyl-L-alanyl-D-glutamate synthetase | ATP + D-Glutamate + UDP-N-acetylmuramoyl-L-alanine => ADP + H+ + Phosphate + UDP-N-acetylmuramoyl-L-alanyl-D-glutamate | cytosol | 6.3.2.9 | WP_058002558.1 | -
UDP-N-acetylmuramoyl-L-alanyl-D-glutamyl-meso-2,6-diaminopimelate synthetase | Meso-2,6-Diaminoheptanedioate + ATP + UDP-N-acetylmuramoyl-L-alanyl-D-glutamate => ADP + H+ + Phosphate + UDP-N-acetylmuramoyl-L-alanyl-D-gamma-glutamyl-meso-2,6-diaminopimelate | cytosol | 6.3.2.13 | WP_058002555.1 | -
Alpha-D-glucose cytidylyltransferase | CTP + D-Glucose 1-phosphate + H+ <=> Diphosphate + CDP-glucose | cytosol | 2.7.7.33 | - | -
CDP glucose 4 6 dehydratase | CDP-glucose => H2O + CDP-4-dehydro-6-deoxy-D-glucose | cytosol | 4.2.1.45 | - | -
CDP 4 dehydro 6 deoxyglucose reductase | H+ + NADH + CDP-4-dehydro-6-deoxy-D-glucose => H2O + NAD+ + CDP-4-dehydro-3-6-dideoxy-D-glucose | cytosol | - | - | -
CDP abequose synthase | H+ + NADH + CDP-4-dehydro-3-6-dideoxy-D-glucose => NAD+ + CDP-abequose | cytosol | - | - | -
Glucose-1-phosphate thymidylyltransferase | DTTP + D-Glucose 1-phosphate + H+ => DTDPglucose + Diphosphate | cytosol | 2.7.7.24 | WP_058002954.1 | -
DTDPglucose 4,6-dehydratase | DTDPglucose => DTDP-4-dehydro-6-deoxy-D-glucose + H2O | cytosol | 4.2.1.46 | WP_058002952.1 | -
DTDP-4-dehydrorhamnose 3,5-epimerase | DTDP-4-dehydro-6-deoxy-D-glucose => DTDP-4-dehydro-6-deoxy-L-mannose | cytosol | 5.1.3.13 | WP_058002953.1 | -
DTDP-4-dehydrorhamnose reductase | DTDP-4-dehydro-6-deoxy-L-mannose + H+ + NADPH => DTDP-L-rhamnose + NADP+ | cytosol | 1.1.1.133 | WP_058002951.1 | -
UTP-glucose-1-phosphate uridylyltransferase (irreversible) | D-Glucose 1-phosphate + H+ + UTP => Diphosphate + UDPglucose | cytosol | 2.7.7.9 | WP_058003729.1 or WP_058006722.1 | -
UDPglucose 6-dehydrogenase | H2O + 2 NAD+ + UDPglucose => 3 H+ + 2 NADH + UDP-D-glucuronate | cytosol | 1.1.1.22 | WP_058006718.1 or WP_083498432.1 | -
Glutamine-fructose-6-phosphate transaminase | D-Fructose 6-phosphate + L-Glutamine => D-Glucosamine 6-phosphate + L-Glutamate | cytosol | 2.6.1.16 | WP_058003207.1 or WP_058003208.1 or WP_058003555.1 or WP_058004307.1 | -
Phosphoglucosamine mutase | D-Glucosamine 1-phosphate <=> D-Glucosamine 6-phosphate | cytosol | 5.4.2.10 | WP_058004325.1 | -
Glutamate racemase | D-Glutamate <=> L-Glutamate | cytosol | 5.1.1.3 | WP_058002009.1 or WP_058005436.1 | -
Mannose-1-phosphate guanylyltransferase (GDP) | GDP + H+ + D-Mannose 1-phosphate => GDP-D-mannose + Phosphate | cytosol | 2.7.7.22 | - | -
Murein D,D-carboxypeptidase (murein5p3p) (periplasm) | H2O + Two linked disacharide pentapeptide and tripeptide murein units (uncrosslinked, middle of chain) => D-Alanine + Two linked disacharide tetrapeptide and tripeptide murein units (uncrosslinked, middle of chain) | extracellular space | 3.4.16.4 | WP_058002301.1 or WP_058004380.1 | -
Myo-inositol 1-phosphatase | H2O + 1D-myo-Inositol 1-phosphate => Myo-Inositol + Phosphate | cytosol | 3.1.3.25 | WP_058002504.1 | -
O-antigen Acetyl-Transferase | Acetyl-CoA + Undecaprenyl diphosphate galactose-rhamnose-mannose-abequose => CoA + Undecaprenyl diphosphate galactose-rhamnose-mannose-abequose-acetyl | cytosol | - | - | -
Undecaprenyl-diphosphatase | H2O + Undecaprenyl diphosphate => H+ + Phosphate + Undecaprenyl phosphate | cytosol | - | WP_058002913.1 or WP_058004334.1 or WP_058006808.1 | -
Undecaprenyl phosphate 4-amino-4-deoxy L-arabinose synthase | Undecaprenyl phosphate + Uridine 5''-diphospho-{beta}-4-deoxy-4-amino-L-arabinose => Undecaprenyl phosphate-4-amino-4-deoxy-L-arabinose + UDP | cytosol | - | - | -